IMP biosynthesis via de novo pathway in Bordetella bronchiseptica RB50

Class: Purine metabolism. Proteins placed by automatic annotation (unreviewed entries).

Sub-pathway: IMP from 5-formamido-1-(5-phospho-D-ribosyl)imidazole-4-carboxamide
Step 1 of 1: IMP cyclohydrolase (EC 3.5.4.10); phosphoribosylaminoimidazolecarboxamide formyltransferase (EC 2.1.2.3). Genes: purH (BB4001, A0A0H3LRJ3)
  IMP + H2O = 5-formamido-1-(5-phospho-D-ribosyl)imidazole-4-carboxamide [RHEA:18445]
  (6R)-10-formyltetrahydrofolate + 5-amino-1-(5-phospho-beta-D-ribosyl)imidazole-4-carboxamide = 5-formamido-1-(5-phospho-D-ribosyl)imidazole-4-carboxamide + (6S)-5,6,7,8-tetrahydrofolate [RHEA:22192]

Sub-pathway: N(1)-(5-phospho-D-ribosyl)glycinamide from 5-phospho-alpha-D-ribose 1-diphosphate
Step 1 of 2: amidophosphoribosyltransferase (EC 2.4.2.14). Genes: purF (BB2600, A0A0H3LMM1)
  5-phospho-beta-D-ribosylamine + L-glutamate + diphosphate = 5-phospho-alpha-D-ribose 1-diphosphate + L-glutamine + H2O [RHEA:14905]
Step 2 of 2: phosphoribosylamine--glycine ligase (EC 6.3.4.13). Genes: purD (BB1870, A0A0H3LR26)
  5-phospho-beta-D-ribosylamine + glycine + ATP = N(1)-(5-phospho-beta-D-ribosyl)glycinamide + ADP + phosphate + H(+) [RHEA:17453]

Sub-pathway: N(2)-formyl-N(1)-(5-phospho-D-ribosyl)glycinamide from N(1)-(5-phospho-D-ribosyl)glycinamide (10-formyl THF route)
Step 1 of 1: phosphoribosylglycinamide formyltransferase 1 (EC 2.1.2.2). Genes: purN (BB2174, A0A0H3LLG7)
  N(1)-(5-phospho-beta-D-ribosyl)glycinamide + (6R)-10-formyltetrahydrofolate = N(2)-formyl-N(1)-(5-phospho-beta-D-ribosyl)glycinamide + (6S)-5,6,7,8-tetrahydrofolate + H(+) [RHEA:15053]

Sub-pathway: 5-amino-1-(5-phospho-D-ribosyl)imidazole from N(2)-formyl-N(1)-(5-phospho-D-ribosyl)glycinamide
Step 1 of 2: phosphoribosylformylglycinamidine synthase (EC 6.3.5.3). Genes: purL (BB2311, A0A0H3LLV3)
  N(2)-formyl-N(1)-(5-phospho-beta-D-ribosyl)glycinamide + L-glutamine + ATP + H2O = 2-formamido-N(1)-(5-O-phospho-beta-D-ribosyl)acetamidine + L-glutamate + ADP + phosphate + H(+) [RHEA:17129]

Sub-pathway: 5-amino-1-(5-phospho-D-ribosyl)imidazole-4-carboxylate from 5-amino-1-(5-phospho-D-ribosyl)imidazole (N5-CAIR route)
Step 1 of 2: 5-(carboxyamino)imidazole ribonucleotide synthase (EC 6.3.4.18). Genes: purK (BB1416, A0A0H3LPK0)
  5-amino-1-(5-phospho-beta-D-ribosyl)imidazole + hydrogencarbonate + ATP = 5-carboxyamino-1-(5-phospho-D-ribosyl)imidazole + ADP + phosphate + 2 H(+) [RHEA:19317]
Step 2 of 2: 5-(carboxyamino)imidazole ribonucleotide mutase (EC 5.4.99.18). Genes: purE (BB1415, A0A0H3LJN2)
  5-carboxyamino-1-(5-phospho-D-ribosyl)imidazole + H(+) = 5-amino-1-(5-phospho-D-ribosyl)imidazole-4-carboxylate [RHEA:13193]

Sub-pathway: 5-amino-1-(5-phospho-D-ribosyl)imidazole-4-carboxamide from 5-amino-1-(5-phospho-D-ribosyl)imidazole-4-carboxylate
Step 2 of 2: adenylosuccinate lyase (EC 4.3.2.2). Genes: purB (BB1953, A0A0H3LM58)
  N(6)-(1,2-dicarboxyethyl)-AMP = fumarate + AMP [RHEA:16853]
  (2S)-2-[5-amino-1-(5-phospho-beta-D-ribosyl)imidazole-4-carboxamido]succinate = 5-amino-1-(5-phospho-beta-D-ribosyl)imidazole-4-carboxamide + fumarate [RHEA:23920]

Sub-pathway: formate from 10-formyl-5,6,7,8-tetrahydrofolate
Step 1 of 1: formyltetrahydrofolate deformylase (EC 3.5.1.10). Genes: purU (BB4045, A0A0H3LQ49)
  (6R)-10-formyltetrahydrofolate + H2O = (6S)-5,6,7,8-tetrahydrofolate + formate + H(+) [RHEA:19833]
